7-cyano-7-deazaguanine biosynthesis in Candidatus Methanoplasma termitum

Class: Purine metabolism. Proteins placed by automatic annotation (unreviewed entries).

Member: 7-carboxy-7-deazaguanine synthase (EC 4.3.99.3). Genes: queE1 (Mpt1_c01790, A0A0A7LAD7)
  6-carboxy-5,6,7,8-tetrahydropterin + H(+) = 7-carboxy-7-carbaguanine + NH4(+) [RHEA:27974]
Member: 7-cyano-7-deazaguanine synthase (EC 6.3.4.20). Genes: queC (Mpt1_c01780, A0A0A7LAK8)
  7-carboxy-7-carbaguanine + NH4(+) + 2 ATP = 7-cyano-7-carbaguanine + 2 AMP + 2 diphosphate + 2 H(+) [RHEA:27982]
